Organism: Kocuria subflava. Proteins placed by automatic annotation (unreviewed entries).

Member: tRNA (guanine(46)-N(7))-methyltransferase (EC 2.1.1.33). Genes: trmB (GTW58_01245, A0A846TS63)
  guanosine(46) in tRNA + S-adenosyl-L-methionine = N(7)-methylguanosine(46) in tRNA + S-adenosyl-L-homocysteine [RHEA:42708]

Pathway: N(7)-methylguanine-tRNA biosynthesis (trna modification) in Kocuria subflava.
